Pathway: Peptidoglycan biosynthesis - Flavihumibacter fluvii
KEGG pathway flc00550
Organism: Flavihumibacter fluvii (Prokaryotes > Bacteria > Bacteroidota > Flavihumibacter)
Genes are placed on KEGG's reference pathway by orthology. The organism may not use every step.
Class: Metabolism > Glycan biosynthesis and metabolism

[Reactions]
UDP-N-acetyl-alpha-D-glucosamine => UDP-N-acetyl-3-(1-carboxyvinyl)-D-glucosamine. Phosphoenolpyruvate + UDP-N-acetyl-alpha-D-glucosamine <=> UDP-N-acetyl-3-(1-carboxyvinyl)-D-glucosamine + Orthophosphate (R00660, EC 2.5.1.7). Catalysed by UDP-N-acetylglucosamine 1-carboxyvinyltransferase: murA (KJS93_19400).
UDP-N-acetyl-3-(1-carboxyvinyl)-D-glucosamine => UDP-N-acetylmuramate. UDP-N-acetylmuramate + NAD+ <=> UDP-N-acetyl-3-(1-carboxyvinyl)-D-glucosamine + NADH + H+ (R03191, EC 1.3.1.98). Catalysed by UDP-N-acetylmuramate dehydrogenase: murB (KJS93_05680).
UDP-N-acetylmuramate => UDP-N-acetylmuramoyl-L-alanine. ATP + UDP-N-acetylmuramate + L-Alanine <=> ADP + Orthophosphate + UDP-N-acetylmuramoyl-L-alanine (R03193, EC 6.3.2.8). Catalysed by UDP-N-acetylmuramate--alanine ligase: murC (KJS93_21325), KJS93_06750.
UDP-N-acetylmuramoyl-L-alanine => UDP-N-acetylmuramoyl-L-alanyl-D-glutamate. ATP + UDP-N-acetylmuramoyl-L-alanine + D-Glutamate <=> ADP + Orthophosphate + UDP-N-acetylmuramoyl-L-alanyl-D-glutamate (R02783, EC 6.3.2.9). Catalysed by UDP-N-acetylmuramoylalanine--D-glutamate ligase: murD (KJS93_21310).
UDP-N-acetylmuramoyl-L-alanyl-gamma-D-glutamyl-L-lysine + D-Alanyl-D-alanine => UDPMurNAc(oyl-L-Ala-D-gamma-Glu-L-Lys-D-Ala-D-Ala). ATP + UDP-N-acetylmuramoyl-L-alanyl-gamma-D-glutamyl-L-lysine + D-Alanyl-D-alanine <=> ADP + Orthophosphate + UDPMurNAc(oyl-L-Ala-D-gamma-Glu-L-Lys-D-Ala-D-Ala) (R04573, EC 6.3.2.10). Catalysed by Alr-MurF fusion protein: KJS93_13425; UDP-N-acetylmuramoyl-tripeptide--D-alanyl-D-alanine ligase: KJS93_13195.
UDPMurNAc(oyl-L-Ala-D-gamma-Glu-L-Lys-D-Ala-D-Ala) + di-trans,poly-cis-Undecaprenyl phosphate => MurAc(oyl-L-Ala-D-gamma-Glu-L-Lys-D-Ala-D-Ala)-diphospho-undecaprenol. UDPMurNAc(oyl-L-Ala-D-gamma-Glu-L-Lys-D-Ala-D-Ala) + di-trans,poly-cis-Undecaprenyl phosphate <=> UMP + MurAc(oyl-L-Ala-D-gamma-Glu-L-Lys-D-Ala-D-Ala)-diphospho-undecaprenol (R05629, EC 2.7.8.13). Catalysed by phospho-N-acetylmuramoyl-pentapeptide-transferase: mraY (KJS93_21305).
MurAc(oyl-L-Ala-D-gamma-Glu-L-Lys-D-Ala-D-Ala)-diphospho-undecaprenol => Undecaprenyl-diphospho-N-acetylmuramoyl-(N-acetylglucosamine)-L-alanyl-gamma-D-glutamyl-L-lysyl-D-alanyl-D-alanine. MurAc(oyl-L-Ala-D-gamma-Glu-L-Lys-D-Ala-D-Ala)-diphospho-undecaprenol + UDP-N-acetyl-alpha-D-glucosamine <=> Undecaprenyl-diphospho-N-acetylmuramoyl-(N-acetylglucosamine)-L-alanyl-gamma-D-glutamyl-L-lysyl-D-alanyl-D-alanine + UDP (R05662, EC 2.4.1.227). Catalysed by UDP-N-acetylglucosamine--N-acetylmuramyl-(pentapeptide) pyrophosphoryl-undecaprenol N-acetylglucosamine transferase: murG (KJS93_21320).
UDP-N-acetylmuramoyl-L-alanyl-D-glutamate => UDP-N-acetylmuramoyl-L-alanyl-gamma-D-glutamyl-meso-2,6-diaminopimelate. ATP + UDP-N-acetylmuramoyl-L-alanyl-D-glutamate + meso-2,6-Diaminoheptanedioate <=> ADP + Orthophosphate + UDP-N-acetylmuramoyl-L-alanyl-gamma-D-glutamyl-meso-2,6-diaminopimelate (R02788, EC 6.3.2.13). Catalysed by UDP-N-acetylmuramoyl-L-alanyl-D-glutamate--2,6-diaminopimelate ligase: KJS93_21300.
UDP-N-acetylmuramoyl-L-alanyl-gamma-D-glutamyl-meso-2,6-diaminopimelate + D-Alanyl-D-alanine => UDP-N-acetylmuramoyl-L-alanyl-D-glutamyl-6-carboxy-L-lysyl-D-alanyl-D-alanine. ATP + UDP-N-acetylmuramoyl-L-alanyl-gamma-D-glutamyl-meso-2,6-diaminopimelate + D-Alanyl-D-alanine <=> ADP + Orthophosphate + UDP-N-acetylmuramoyl-L-alanyl-D-glutamyl-6-carboxy-L-lysyl-D-alanyl-D-alanine (R04617, EC 6.3.2.10). Catalysed by Alr-MurF fusion protein: KJS93_13425; UDP-N-acetylmuramoyl-tripeptide--D-alanyl-D-alanine ligase: KJS93_13195.
UDP-N-acetylmuramoyl-L-alanyl-D-glutamyl-6-carboxy-L-lysyl-D-alanyl-D-alanine + di-trans,poly-cis-Undecaprenyl phosphate => Undecaprenyl-diphospho-N-acetylmuramoyl-L-alanyl-D-glutamyl-meso-2,6-diaminopimeloyl-D-alanyl-D-alanine. UDP-N-acetylmuramoyl-L-alanyl-D-glutamyl-6-carboxy-L-lysyl-D-alanyl-D-alanine + di-trans,poly-cis-Undecaprenyl phosphate <=> UMP + Undecaprenyl-diphospho-N-acetylmuramoyl-L-alanyl-D-glutamyl-meso-2,6-diaminopimeloyl-D-alanyl-D-alanine (R05630, EC 2.7.8.13). Catalysed by phospho-N-acetylmuramoyl-pentapeptide-transferase: mraY.
Undecaprenyl-diphospho-N-acetylmuramoyl-L-alanyl-D-glutamyl-meso-2,6-diaminopimeloyl-D-alanyl-D-alanine => Undecaprenyl-diphospho-N-acetylmuramoyl-(N-acetylglucosamine)-L-alanyl-D-glutamyl-meso-2,6-diaminopimeloyl-D-alanyl-D-alanine. Undecaprenyl-diphospho-N-acetylmuramoyl-L-alanyl-D-glutamyl-meso-2,6-diaminopimeloyl-D-alanyl-D-alanine + UDP-N-acetyl-alpha-D-glucosamine <=> Undecaprenyl-diphospho-N-acetylmuramoyl-(N-acetylglucosamine)-L-alanyl-D-glutamyl-meso-2,6-diaminopimeloyl-D-alanyl-D-alanine + UDP (R05032, EC 2.4.1.227). Catalysed by UDP-N-acetylglucosamine--N-acetylmuramyl-(pentapeptide) pyrophosphoryl-undecaprenol N-acetylglucosamine transferase: murG.
UDP-N-acetyl-3-(1-carboxyvinyl)-D-glucosamine => UDP-N-acetylmuramate. UDP-N-acetylmuramate + NADP+ <=> UDP-N-acetyl-3-(1-carboxyvinyl)-D-glucosamine + NADPH + H+ (R03192, EC 1.3.1.98). Catalysed by UDP-N-acetylmuramate dehydrogenase: murB.
D-Alanine <=> D-Alanyl-D-alanine. ATP + 2 D-Alanine <=> ADP + Orthophosphate + D-Alanyl-D-alanine (R01150, EC 6.3.2.4). Catalysed by D-alanine-D-alanine ligase: KJS93_01055.
trans,trans-Farnesyl diphosphate => di-trans,poly-cis-Undecaprenyl diphosphate. trans,trans-Farnesyl diphosphate + 8 Isopentenyl diphosphate <=> di-trans,poly-cis-Undecaprenyl diphosphate + 8 Diphosphate (R06447, EC 2.5.1.31). Catalysed by undecaprenyl diphosphate synthase: KJS93_19455.
di-trans,poly-cis-Undecaprenyl diphosphate => di-trans,poly-cis-Undecaprenyl phosphate. di-trans,poly-cis-Undecaprenyl diphosphate + H2O <=> di-trans,poly-cis-Undecaprenyl phosphate + Orthophosphate (R05627, EC 3.6.1.27). Catalysed by undecaprenyl-diphosphatase: KJS93_20800.

[Other genes on the map]
mtgA (KJS93_16335): monofunctional biosynthetic peptidoglycan transglycosylase [K03814; EC 2.4.99.28]
KJS93_04010: penicillin-binding protein [K05366; EC 2.4.99.28, 3.4.16.4]
pbpC (KJS93_18300): penicillin-binding protein 1C [K05367; EC 2.4.99.28]
mrdA (KJS93_20580): penicillin-binding protein 2 [K05515; EC 3.4.16.4]
KJS93_21295: transpeptidase family protein [K03587; EC 3.4.16.4]
dacB (KJS93_19625): D-alanyl-D-alanine carboxypeptidase/D-alanyl-D-alanine-endopeptidase [K07259; EC 3.4.16.4, 3.4.21.-]
